# Glutathione metabolism - Mycoplasma putrefaciens KS1
KEGG pathway mpf00480
Organism: Mycoplasma putrefaciens KS1 (Prokaryotes > Bacteria > Mycoplasmatota > Mycoplasma)
Projected from a reference pathway through KEGG orthologs, so not all of it need apply to this organism.
Class: Metabolism > Metabolism of other amino acids

## Reactions
- Cys-Gly => Glycine + L-Cysteine. Cys-Gly + H2O <=> L-Cysteine + Glycine (R00899, EC 3.4.11.1). Catalysed by leucyl aminopeptidase: MPUT_0638.
- R-S-Cysteinylglycine => S-Substituted L-cysteine + Glycine. R-S-Cysteinylglycine + H2O <=> S-Substituted L-cysteine + Glycine (R04951, EC 3.4.11.1). Catalysed by leucyl aminopeptidase: MPUT_0638.
